Organism: Cicer arietinum
Source: PlantRegMap (part 2 of 3)
Method: promoter scan with the factor's binding motif, no further support

Genes with the motif in their promoter, continued:
LOC101511991 LOC101508088 LOC101512822 LOC101505668 LOC101494846 LOC101514744 LOC101502174 LOC101514985 LOC101511724 LOC101493208 LOC105852681 LOC101497962 LOC101489842 LOC101505731 LOC101501943 LOC101505408 LOC101497047 UGT73F6 LOC101506173 LOC105851263 LOC101515715 LOC101498312 LOC105852593 LOC101489659 LOC101496116
LOC101510504 LOC101498131 LOC101499317 LOC101500656 LOC101508422 LOC101497859 LOC101495574 UGT87H3 LOC101494508 LOC101490616 LOC101508170 LOC101500005 LOC101499515 LOC101494427 LOC101491400 LOC101512797 LOC101497637 LOC101493877 LOC101496577 LOC101503148 LOC101493244 LOC101509425 LOC101502913 LOC101512643 LOC101508161
LOC101493393 LOC101509330 LOC101507420 LOC101490405 LOC101515420 LOC101489003 LOC101503429 LOC101496111 LOC101498284 LOC101509303 LOC101491178 LOC101495218 LOC101493608 LOC101503889 LOC101504111 LOC105851543 LOC101492946 LOC101502573 LOC101494745 LOC101505733 LOC101509503 LOC105851805 LOC101497591 LOC101488457 LOC101496988
LOC101507554 LOC101501326 LOC101489704 LOC101496288 LOC101495199 LOC101506919 LOC101494253 LOC101507779 LOC101512774 LOC101505463 LOC101510122 LOC101488393 LOC101505185 LOC101494416 LOC101495039 LOC101496238 LOC101495837 LOC101508455 LOC101509952 TRNAA-AGC LOC101496204 LOC101513683 LOC101512748 LOC101497382 LOC101500588
LOC101503512 LOC101491665 LOC101489644 LOC105852383 LOC101514960 LOC101510884 LOC101489723 LOC101507014 LOC101494338 LOC101488767 LOC105851353 LOC101500330 LOC101515672 LOC101492787 LOC101504849 LOC101490932 LOC101506864 LOC101508081 LOC101508904 LOC101509263 LOC101494013 LOC101512167 LOC101494606 LOC101507394 LOC101499337
LOC101500117 LOC101511702 LOC101502472 LTP2 LOC101515132 LOC101496227 LOC105852594 LOC101514941 LOC105852945 LOC101507812 LOC101503340 LOC101496140 LOC101503567 LOC101512231 LOC101514501 LOC101499292 LOC101497206 LOC101497755 LOC101490641 LOC101502480 LOC101505196 LOC101502266 LOC101493039 LOC101497739 LOC101504154
LOC101504919 LOC101512396 LOC101506128 LOC101503285 LOC101490770 LOC101507352 LOC101514404 LOC101511916 LOC101501563 LOC101508276 LOC101490466 LOC101503540 LOC101507559 LOC101512455 LOC101509763 LOC101492288 LOC101512732 LOC101501954 LOC101511331 LOC101504734 LOC101498748 LOC101514693 LOC101499577 LOC101492648 LOC105851964
LOC101492080 LOC101502483 LOC101510558 LOC101511292 LOC101495974 LOC101492198 LOC101512583 LOC101489422 LOC101492011 LOC101509150 LOC101508556 LOC101490803 LOC101512165 LOC101491246 LOC101515171 LOC101499353 LOC101494865 LOC101512027 LOC101493458 LOC101513315 LOC101512095 LOC101493916 LOC101490970 LOC101492274 LOC101509149
LOC101497171 LOC101495782 LOC101493132 LOC101502945 LOC101505343 LOC101498068 LOC101502125 LOC101506487 LOC101499443 LOC101510981 LOC101503921 LOC105851953 LOC101490630 LOC101488905 LOC105851485 trnY-GUA LOC101510529 LOC101501508 TRNAL-UAA LOC101497597 LOC101494883 LOC101498183 LOC101500626 LOC101500295 CDPK1
LOC101501111 LOC101511425 LOC101508160 LOC101506077 LOC101502685 LOC101508873 LOC101507775 LOC101499825 LOC101501940 LOC101490086 LOC101492283 LOC101506255 LOC101492987 LOC101504383 LOC101513514 LOC101514886 LOC101503993 LOC101514356 LOC101494491 LOC101508213 LOC101504128 LOC101495172 LOC101503295 LOC101500639 LOC101510389
LOC101492197 LOC101496818 LOC101507764 LOC101508142 LOC101492914 LOC101506936 LOC101495827 LOC101501635 LOC101499407 LOC101505145 LOC105851962 LOC101491825 LOC105853087 LOC101488790 LOC105852950 LOC101515471 LOC101506679 LOC101505551 LOC101496610 LOC101504348 LOC101507207 LOC101507089 LOC101498932 LOC101510518 LOC101505548
LOC101506781 LOC105851104 LOC101502430 LOC101508946 LOC101513745 LOC105851093 LOC101512749 LOC101498893 LOC101506617 LOC105852928 LOC101512418 LOC101507515 LOC101505362 LOC101506911 LOC101506826 LOC101510305 LOC101508047 LOC101499220 LOC101498223 LOC101507241 LOC101493317 LOC101500299 LOC101489596 LOC101503150 LOC101502361
LOC101491379 LOC101507405 LOC101513365 LOC105851588 LOC101496621 LOC101497548 LOC101506200 LOC101494894 LOC101496233 LOC101513704 LOC101507984 LOC101490462 LOC105853017 LOC101502668 LOC101500535 LOC101495928 LOC101491097 LOC101488833 LOC101508288 LOC101498519 LOC101490139 LOC101490716 LOC101495618 LOC101515124 LOC101515289
LOC101506325 LOC105852690 LOC101505124 LOC101488570 LOC105852103 LOC101493439 LOC101510997 LOC105851973 LOC101490088 LOC101513785 LOC101490245 LOC101498419 LOC101498526 LOC101490073 LOC101500410 LOC101497811 LOC101505868 LOC105851735 LOC101493009 LOC101493126 LOC101509033 LOC101506119 LOC101506009 LOC101490142 LOC101505186
LOC101501747 LOC101491734 LOC101488639 LOC101492048 LOC101511605 LOC101510629 LOC101503618 LOC101514474 LOC101489647 LOC101510780 LOC101512558 LOC101513319 LOC105851591 LOC101491215 LOC101496006 LOC101493097 LOC101507500 LOC101495099 LOC101508440 LOC101513017 LOC101502413 LOC101499403 LOC101512915 LOC101506258 LOC105852474
LOC101509868 LOC101500500 LOC101498669 LOC101493371 LOC101494881 LOC101497770 LOC101503045 LOC101509813 LOC101501804 LOC101509325 LOC101514188 LOC101501712 LOC101489907 LOC101514701 LOC101515066 LOC101515338 LOC105853043 LOC101514313 LOC101497660 LOC101502359 LOC101514355 LOC101499928 LOC101497351 LOC101500525 LOC101506429
LOC101502798 rps15 LOC101489432 LOC105851369 LOC101495460 LOC101498847 LOC101499930 TRNAY-GUA LOC101501010 LOC101494490 LOC101502620 LOC101503683 LOC101498016 LOC101509447 LOC101507616 LOC101506472 LOC101511272 LOC101506819 LOC101512598 LOC101502688 LOC101500167 LOC101506507 LOC101502052 LOC101508912 LOC101491676
LOC101505376 LOC101513797 LOC101511634 LOC101506455 LOC101497646 LOC101498443 LOC101503501 LOC101492734 LOC101504519 LOC101493564 LOC101503826 LOC101496667 LOC101511095 LOC105852655 LOC101508011 LOC101497287 LOC101510588 LOC101499866 LOC101499605 LOC101511764 LOC101509432 LOC101497727 LOC101507235 LOC101506670 LOC105852756
LOC101509027 LOC101505243 LOC101488623 LOC101508085 LOC105852054 LOC101509392 LOC101509440 LOC101515165 LOC101497711 LOC101506290 LOC101491291 LOC101500541 LOC101512129 LOC101515024 LOC101504317 LOC101510234 LOC101491465 LOC101505377 LOC101495550 LOC101510776 LOC101488936 LOC101506428 LOC101508207 LOC105851439 LOC101507492
LOC105851460 LOC101505987 LOC101488507 LOC101505908 LOC101501235 LOC101506268 LOC101491810 LOC101511856 LOC101491047 LOC101496278 LOC101495019 LOC101492797 LOC101506283 LOC101504642 LOC101508791 LOC101497893 LOC101505892 LOC101499629 LOC101493216 LOC101506220 LOC101500489 LOC101504462 LOC101493288 LOC101506897 LOC101492383
LOC101496036 LOC101493555 LOC101508019 LOC101496197 LOC101497823 LOC101504461 LOC101498655 LOC101497801 LOC101488533 LOC101511097 LOC101496873 LOC101510019 LOC101492861 LOC101501163 LOC101503443 LOC101513920 LOC101495509 LOC101506699 LOC101504273 LOC101506433 LOC101496474 LOC101500268 LOC101503146 LOC101495895 LOC101511597
LOC101491448 LOC101501204 LOC101501828 LOC101495140 LOC101493259 LOC101497581 LOC101488633 LOC101503585 LOC101499327 LOC101507025 LOC101494516 LOC101510449 LOC101495585 LOC101505767 LOC101495260 LOC101493694 LOC101494022 LOC105852960 LOC105851436 LOC101504630 LOC105852978 LOC101488984 LOC101494584 LOC101490060 LOC101513162
LOC101506666 LOC101501039 LOC101495074 LOC101504888 LOC101494241 LOC101496688 LOC101495334 LOC101512761 LOC101503759 LOC101500564 LOC101500615 LOC101514256 LOC101515744 LOC101488608 LOC101488323 LOC101508665 LOC101494528 LOC101501739 LOC101510042 LOC101491984 LOC101496050 LOC101508281 LOC101490186 LOC101498811 LOC101497587
LOC101506476 LOC101493230 LOC101505619 LOC101506537 LOC101491637 LOC105852061 LOC101500153 LOC101499900 LOC101490524 LOC101505654 LOC101494812 LOC101508785 LOC101511942 LOC101502045 LOC101500225 LOC101493689 LOC101508890 LOC101498316 LOC101489440 LOC101506900 LOC101509173 LOC101504079 LOC101510794 LOC101493276 LOC105851798
LOC101513959 LOC101514273 LOC101496794 LOC101513802 LOC101503760 LOC101507633 LOC101489712 LOC101489116 LOC101512509 LOC101499411 LOC101499022 LOC101496306 LOC101502942 LOC101510011 LOC101507971 LOC101496820 LOC101512365 LOC101510087 LOC101512932 LOC101496085 LOC101506168 LOC101502144 LOC105852071 LOC101488700 LOC101510834
LOC101505361 LOC101514084 LOC101514482 LOC101506648 LOC101490583 LOC101511160 LOC101514011 LOC101501883 LOC101494597 LOC101502043 LOC101491110 LOC101506739 LOC101499485 LOC101504414 LOC101489179 LOC101502158 LOC101507185 LOC101490920 LOC101513018 LOC101512765 LOC105852815 LOC101500241 LOC101498165 LOC101491702 LOC101514053
LOC101512856 LOC101504556 LOC101514955 LOC101498954 LOC101510150 LOC101496371 LOC101496564 LOC101501980 LOC101501524 LOC101505507 LOC101499527 LOC101500744 LOC101500028 LOC101499222 LOC101499121 CAM LOC101496998 LOC101497363 LOC101503650 LOC101491486 LOC101499812 LOC101511023 LOC101504675 LOC101492055 LOC101506447
LOC101511683 LOC101513081 LOC101497002 LOC101495107 LOC101502707 LOC101496149 LOC101506312 LOC101493434 LOC101489568 LOC101495785 LOC101512548 LOC101511079 LOC101514669 LOC101513814 LOC101499865 LOC101507663 LOC101490903 LOC101509602 LOC101498828 LOC101497380 LOC101493854 LOC101500572 LOC101493353 LOC101497644 LOC101498989
LOC101514945 LOC101496229 LOC105852255 LOC105852432 LOC101500278 LOC101513357 LOC101492212 LOC101512336 LOC101500580 LOC101497183 LOC101512600 TRNAI-AAU LOC101504813 LOC101490543 LOC101507882 LOC101502467 LOC101497211 LOC105851854 LOC101497106 LOC101492232 LOC101494674 LOC101492261 LOC101515608 LOC101507280 LOC101491888
LOC101492549 LOC105852057 LOC101502949 LOC101512205 LOC101506346 LOC101492276 LOC101490111 LOC101496696 LOC101512320 LOC101513880 LOC101495360 TRNAC-GCA LOC101489018 LOC101510649 LOC101494163 LOC101497682 LOC101509203 LOC101497004 LOC101503126 LOC101502122 LOC101511551 LOC101510155 LOC101510511 LOC105852099 LOC101500866
LOC101493207 LOC101508010 LOC105852047 LOC101509782 LOC101499690 LOC105852918 LOC101510387 LOC101507068 LOC101506357 LOC105852842 LOC101500215 LOC105851536 LOC101498643 LOC101507318 LOC101510754 LOC101495869 LOC101509112 LOC101506874 LOC101509590 LOC101493436 LOC101499706 LOC101510668 rps19 LOC101499627 LOC101493994
LOC101512690 LOC101488513 LOC101508707 LOC101513177 LOC101490105 LOC101498957 LOC101492493 LOC101505558 LOC101501422 LOC101510329 LOC101513829 LOC101496889 LOC101505985 LOC101503160 LOC101489691 LOC101512077 LOC101495870 LOC105851770 LOC101502806 LOC101494398 LOC101506345 LOC101500288 LOC101490219 LOC101492049 LOC101491504
LOC101491615 LOC105851582 LOC101512109 LOC101489092 LOC101491222 LOC101488949 LOC101494086 LOC101492738 LOC105852297 LOC101513869 LOC105852140 LOC101515783 LOC101499047 LOC101508615 LOC101498571 LOC101495566 LOC101504457 LOC101509622 LOC101494562 LOC101498843 LOC101496326 LOC101502216 LOC101493357 LOC101511416 LOC101492085
LOC101505911 LOC101508719 LOC101514671 LOC101493789 LOC101499870 LOC101499377 LOC101504200 LOC101494834 LOC101503007 LOC101498579 LOC101511423 LOC101492816 LOC101506113 LOC101502485 LOC101491438 LOC101494567 LOC101496379 LOC101498091 LOC101510766 LOC101497535 LOC101496685 LOC101499079 LOC105851215 LOC101504651 LOC101490116
LOC101493508 LOC101510663 cemA LOC101506136 LOC101508058 LOC101492691 LOC101496553 LOC101500142 LOC101492024 LOC101508752 LOC101512794 LOC101506141 LOC101495105 LOC101488400 LOC101500091 LOC101495732 LOC101491541 LOC101505821 LOC101509482 LOC101503317 LOC101504262 LOC101500551 LOC101506708 LOC101507365 LOC101502984
LOC105853086 LOC105851672 LOC101498099 LOC101510383 LOC101500811 LOC101503943 LOC101507796 LOC101492584 LOC101505473 LOC101504530 LOC101497558 LOC101490737 LOC101507573 LOC101490797 LOC101513505 LOC101490360 LOC101491607 LOC101509434 LOC101505723 LOC101506981 LOC101515384 LOC101492335 LOC101501512 LOC101490955 LOC101498628
LOC101511092 LOC101505786 LOC101504631 LOC101511610 LOC101506075 LOC101505888 LOC101495082 LOC101514424 LOC101497856 LOC101488748 LOC101515225 LOC101514599 LOC105852144 LOC101496559 LOC101508173 LOC101508042 LOC101496057 LOC101499821 LOC101493350 LOC101493605 LOC101499469 LOC101497906 LOC101496385 LOC101494831 LOC101493615
LOC101501522 LOC101505157 LOC101489635 LOC101493233 LOC101493733 LOC101489262 LOC101488552 TRNAQ-CUG LOC101490028 LOC101514300 LOC105853013 LOC101512895 LOC101489463 LOC101491209 LOC101511713 LOC101496571 LOC101499206 LOC101488869 LOC101505803 LOC101498999 LOC101497903 LOC101490316 LOC101508626 LOC101494689 LOC101503348
LOC101498955 LOC101488958 LOC101498836 LOC105851647 LOC101510147 LOC101491453 LOC101514608 LOC101489661 LOC101492094 LOC101511249 LOC101494960 LOC101500533 LOC101508218 LOC101513474 LOC101507112 LOC101514116 LOC101503084 LOC101495756 LOC101497846 LOC101511704 LOC101495793 LOC101494060 LOC101502534 LOC101506479 LOC101509660
LOC105852631 LOC101512214 LOC101515413 LOC101497892 LOC101508964 LOC101505900 LOC101497957 LOC101506366 LOC101490337 LOC101509368 LOC105851140 LOC101496836 LOC101511280 LOC101491159 LOC101494240 LOC101496336 LOC105851407 LOC101498915 LOC101515215 LOC101501923 LOC101513159 LOC101509197 LOC101506069 LOC101502681 LOC101492046
LOC101502788 LOC101511685 LOC101515449 LOC101491882 LOC101493713 LOC101492968 LOC101503166 LOC101511978 LOC101497956 LOC101489553 LOC101497444 LOC101490056 LOC101503913 LOC101491742 LOC101511491 LOC101495633 LOC101515673 LOC101514698 LOC101496798 LOC101511993 LOC101492275 LOC101492265 LOC101500455 LOC101506686 LOC101515592
LOC101512968 LOC101514976 LOC101497505 LOC101511240 LOC101513751 LOC101502288 LOC101493041 LOC101509991 LOC101500479 LOC101490436 LOC101494373 LOC101506816 LOC101491284 LOC101507997 LOC101505910 LOC101505123 LOC101506646 LOC101491689 LOC101497546 LOC101493459 LOC101510438 LOC101504023 LOC101499097 LOC101495543 LOC101515185
LOC101513101 LOC101499203 LOC101494333 LOC101514208 LOC101491383 LOC101503035 LOC101506478 LOC101511881 LOC101491048 LOC101507350 LOC101513246 LOC101491648 LOC101510114 LOC101498760 LOC101513889 LOC101490415 LOC101496308 LOC105851377 LOC101503876 LOC101508277 LOC101500887 LOC101497981 LOC101491024 LOC101491806 LOC105853053
LOC101497371 LOC101515395 LOC101497108 LOC101488465 LOC101499385 LOC101515153 LOC101515710 LOC101490952 LOC101512123 LOC101497540 LOC101492175 LOC101504950 LOC101512397 LOC101508937 LOC101492065 LOC105852065 LOC101507798 LOC101491655 LOC101496987 LOC101506390 LOC101493792 LOC101512291 LOC101496218 LOC101494530 LOC101499187
LOC101492988 LOC101512963 LOC101512090 LOC101502914 LOC101503976 LOC101505505 LOC101491543 LOC101489961 LOC101501137 LOC101511955 LOC101511175 LOC101493027 LOC101505034 LOC101510037 LOC105851404 LOC101505382 LOC101490226 LOC101491342 LOC101512988 LOC101506854 LOC101492278 LOC105852122 LOC101501638 LOC101502068 LOC101501308
LOC101501546 LOC101507375 LOC101503757 LOC101496854 LOC101505990 LOC101512409 LOC101511328 LOC101496001 LOC101493077 LOC101514442 LOC101498912 LOC101508688 LOC101509249 LOC101493678 LOC101510470 LOC105851734 LOC101499703 LOC101502889 LOC101515352 LOC101497841 LOC101505848 LOC101509632 LOC101489470 LOC101513074 LOC101509025
LOC101498503 LOC101506788 LOC101510051 LOC101504094 LOC101493006 LOC101505797 LOC101504741 LOC101494861 LOC101492293 LOC101497292 LOC101498140 LOC101491866 LOC101515478 LOC101488997 LOC101511191 LOC101504668 LOC101514289 LOC101492431 LOC101514468 LOC101490208 LOC101515682 LOC101503521 LOC101490777 LOC101514451 LOC101505559
LOC101503998 LOC101500984 LOC101493866 LOC101494547 LOC101492457 LOC101515304 LOC101500717 LOC101511099 LOC101506045 LOC101495567 LOC101514017 LOC101502825 LOC101494615 LOC105851096 LOC101515397 LOC101508648 LOC101509608 LOC101511502 LOC101507388 LOC101498917 LOC101506040 LOC101495560 LOC101493012 LOC101511648 LOC101513839
LOC101501374 LOC101497889 LOC101513630 LOC101488223 LOC101491352 LOC101513013 LOC101499374 LOC101489515 LOC101497672 LOC101495447 LOC101496164 LOC101492216 LOC101488233 LOC101506540 LOC101490617 LOC101490658 LOC101514790 LOC101510963 LOC101513906 LOC101497982 LOC101503679 LOC101501427 LOC101503163 LOC101512617 LOC101503058
LOC105851739 LOC101501956 LOC101497110 LOC105851558 LOC101503298 LOC101512800 LOC101509143 LOC101512471 LOC101509118 LOC101498302 LOC105853036 LOC105852291 LOC105853089 LOC101506663 LOC101499401 LOC101511824 LOC105852577 LOC101515575 LOC101494930 LOC105851897 LOC101497992 LOC101494676 LOC101492497 LOC105852475 LOC101513130
LOC105852410 LOC101490474 LOC101501173 LOC101496542 LOC101496897 LOC101504674 LOC101508184 LOC101508759 LOC101510159 LOC101507513 LOC101490378 LOC101495157 LOC101507091 LOC101508957 TUBB LOC101500781 LOC105852512 LOC101488629 LOC101501160 LOC101514381 LOC101504824 LOC101504003 TRNAG-CCC LOC105852204 LOC101488338
LOC101492166 LOC101492210 LOC101493038 LOC101505632 LOC101490400 LOC101492388 LOC101496686 LOC101504737 LOC101507248 LOC101495245 LOC101502324 LOC101502675 LOC101504823 LOC101509187 LOC101501259 LOC101514065 LOC101507774 LOC101503437 LOC101496191 UGT74X1 LOC101496785 LOC101498930 LOC101492890 LOC101514139 LOC101488459
LOC101505722 LOC101509805 LOC101499053 LOC101502347 LOC101500279 LOC101507695 LOC101506588 TRNAG-GCC LOC101491031 LOC101511521 LOC101502458 LOC101510201 LOC101488764 LOC101494068 LOC101499695 LOC101488784 LOC101504527 LOC101496034 LOC101508711 LOC101512813 LOC101511129 LOC101501860 LOC101515422 LOC101508018 LOC101515434
LOC101496989 LOC101493191 LOC101499056 LOC101513905 UGT88E10 LOC101507816 LOC101489055 LOC101504818 LOC101506903 LOC101511111 LOC101503561 LOC101505696 LOC101508775 LOC101512345 LOC101515173 LOC101492469 LOC105852025 LOC101507704 LOC101510197 LOC105851961 LOC101495352 LOC101513084 LOC101500803 LOC105852935 LOC101492204
LOC101504909 LOC101502230 LOC101512388 LOC101504526 LOC101514203 LOC101504842 LOC101499595 LOC101496670 LOC101492323 LOC101505737 LOC101507750 LOC101515123 LOC101495611 LOC101492116 LOC101505454 LOC101509497 LOC101513907 LOC101490747 LOC101495266 LOC101497210 CDPK2 LOC101497007 LOC101497932 LOC101488547 LOC101510823
LOC101514158 LOC101499196 LOC101494180 LOC101508518 LOC101505672 LOC101515654 LOC101489350 LOC101509995 LOC101501849 LOC101499864 LOC101504313 LOC101509517 LOC101506101 LOC101489472 LOC105851900 LOC101502682 LOC101501897 LOC101501763 LOC101515353 LOC101506216 LOC105851898 LOC101498533 LOC101500906 LOC101509310 LOC105852237
LOC101495187 LOC101498418 LOC101512380 LOC101510495 LOC105851896 LOC101496253 LOC101490944 LOC101508925 LOC101489129 LOC101491756 LOC101509901 LOC101508900 LOC101505086 LOC101514916 LOC101513173 LOC101515000 LOC101506393 LOC101515731 LOC101500821 LOC101501545 LOC101509536 LOC101492391 LOC101490562 LOC101508521 LOC101496065
LOC101512146 LOC101499200 LOC101491508 LOC101491389 LOC101510404 LOC101515771 LOC101489597 LOC101501760 LOC101502787 LOC101509980 LOC101503333 LOC101511451 LOC101514836 LOC101505966 LOC105851417 LOC101495317 LOC101506150 LOC101501630 LOC101507637 LOC101489163 LOC105852660 LOC101510322 LOC101505646 LOC101498635 LOC101491728
LOC101497271 LOC101512168 LOC101511453 LOC101493158 LOC101498189 LOC101507987 UGT87E3 LOC101490984 LOC105851350 LOC101489201 LOC101503753 LOC101506758 LOC101489193 LOC101504338 LOC101501463 LOC101492793 LOC101489752 LOC101497039 LOC101492448 LOC101493926 LOC101504478 LOC101493237 LOC101489489 LOC101488692 LOC101490701
LOC101499462 LOC101512877 LOC101505139 LOC101510067 LOC101497722 LOC101493647 LOC101504893 LOC101503804 LOC101506176 LOC101499992 LOC101514499 LOC101506284 LOC105851561 LOC101507158 rps8 LOC101505195 LOC101499846 LOC101512539 LOC101507387 LOC101499729 LOC101507512 LOC101497307 LOC101496764 LOC101514343 LOC101512454
LOC101495200 LOC101499163 LOC105852147 LOC105851573 LOC101508671 LOC101495229 LOC101505947 LOC101507055 LOC101513618 LOC101513526 LOC101494294 LOC105853096 LOC101489385 LOC101493309 LOC101500345 LOC105852620 LOC101495881 LOC101506858 LOC101513698 LOC101488340 LOC101505232 LOC101508033 LOC101507231 LOC101497173 LOC101497466
LOC101515305 LOC101501442 LOC101508424 LOC101500473 LOC101515152 LOC101502391 LOC101491928 LOC101493109 LOC101513499 LOC101514939 LOC101492368 LOC101498774 LOC101495479 LOC101506256 LOC101509670 LOC101504907 LOC101503019 LOC101515371 LOC101504460 LOC105852752 LOC101513930 LOC101507998 LOC101509565 LOC101511636 LOC101503966
LOC105851199 LOC105852750 LOC101503134 LOC101511026 LOC101508883 LOC101502279 LOC101490947 LOC101501597 LOC101500676 LOC101498245 LOC101495345 LOC101494371 LOC101495035 LOC101509920 LOC101499182 LOC101504838 LOC101504660 LOC101502845 LOC101496396 LOC101508577 LOC101503060 LOC101504720 LOC101508439 LOC101488845 LOC105852015
LOC101514523 LOC101502898 LOC101499830 LOC101506892 LOC101489512 LOC101510554 LOC101493065 LOC101489433 LOC101493712 LOC101494470 LOC101491841 LOC101490667 LOC101515217 LOC101503721 LOC101495886 LOC101488317 LOC101493332 LOC101514338 LOC101511655 LOC101488933 LOC101495179 LOC101514753 LOC101498462 LOC101511857 LOC101514353
LOC101494862 LOC101505261 LOC101491130 LOC105853106 LOC101489246 LOC101504757 LOC101508428 LOC101502163 LOC101507336 LOC101514283 LOC101488372 LOC101495862 LOC101491315 LOC101507986 LOC101499165 LOC101489932 LOC101493654 LOC101507884 LOC101489454 LOC101512394 LOC105851931 LOC101503245 LOC101514215 LOC101493026 LOC101490873
LOC101494820 LOC101494732 LOC101499882 LOC101505524 LOC101515295 LOC101490068 LOC101495735 LOC101492133 LOC101515382 LOC101499686 LOC101488866 LOC101509220 LOC101505761 LOC101494583 LOC101509238 LOC101494665 LOC101499775 LOC101488976 LOC101494069 LOC101505166 LOC105852599 LOC101489859 LOC105851686 LOC101488462 LOC101492907
LOC101508588 LOC105852434 LOC101495469 LOC101507867 LOC101503370 LOC101512563 LOC101491402 LOC101503511 LOC101492358 LOC101513498 LOC101499497 LOC101497147 LOC101491462 LOC101510172 LOC101500980 LOC101510568 LOC101513299 LOC101492855 LOC101505974 LOC101495571 LOC101495705 LOC101507907 LOC101510368 LOC101499809 LOC101502549
LOC101491797 LOC101512186 LOC101501213 LOC101512427 LOC101498177 LOC101508956 LOC101490305 LOC101491067 LOC101512944 LOC101495825 LOC101503972 LOC101510302 LOC101512623 LOC105852979 LOC101512119 LOC101488300 LOC101514105 LOC101506028 LOC101493417 LOC101512920 LOC101509122 LOC101489326 LOC101514213 LOC105851401 LOC101492267
LOC101506440 LOC101496830 LOC101498501 LOC101497745 LOC101503468 LOC101514874 LOC101491973 LOC101491365 LOC101501497 LOC101488636 LOC101512338 LOC101489123 LOC101513552 LOC101488959 LOC101495347 LOC101489181 LOC101507417 LOC101506230 LOC101498544 LOC101499395 LOC101512519 LOC101495084 LOC101513035 LOC101493107 LOC101510299
LOC101512906 LOC101493046 LOC101500955 LOC101493321 LOC101497679 LOC101503656 LOC105852962 LOC101504979 LOC101508608 LOC101502260 LOC101504976 LOC101511447 LOC101492860 LOC101500847 LOC101492786 LOC101508684 LOC101491078 LOC101506121 LOC105851261 LOC101510285 LOC101494092 LOC101490249 LOC101499617 LOC101511515 LOC101509842
LOC101508806 LOC101490906 LOC101493753 LOC101507228 LOC101506942 LOC101501068 LOC101511826 LOC101493162 LOC101502008 LOC101494762 LOC101510976 LOC101497013 LOC101505226 LOC101494920 LOC101495872 LOC105852515 LOC101502009 LOC101495669 LOC105852312 LOC101502773 LOC101506839 LOC101498900 LOC101501465 LOC101509841 LOC101494893
LOC101492520 LOC101515423 LOC101513115 LOC101505279 LOC101489756 LOC101501537 LOC101494983 LOC101512458 LOC101491977 LOC101488244 LOC101513944 LOC101488695 LOC101512984 LOC101498319 LOC101499717 LOC101513518 LOC105851121 LOC101515630 LOC101497721 LOC101513608 LOC101504115 LOC101498338 LOC101503810 LOC101506721 LOC101505872
LOC101490079 LOC101511271 LOC105851357 LOC101504858 LOC101507696 LOC101512081 LOC101501197 LOC101488706 LOC101499444 LOC105851889 LOC101510852 LOC101515574 LOC101490211 LOC101494751 LOC101498399 LOC101509467 LOC105852514 LOC101502527 LOC101497452 LOC101495220 LOC101498653 LOC101506298 LOC105852179 LOC101496217 LOC101508265
LOC101493336 LOC101493691 LOC101513584 LOC105852319 LOC101498728 LOC101504038 LOC101510566 LOC101499126 LOC101501975 LOC101488709 LOC101491375 LOC101504341 LOC101497187 LOC101515670 LOC101493737 LOC101513142 LOC101510265 LOC101511952 LOC101508910 LOC105853129 LOC101502471 LOC101500277 LOC101499536 LOC101494892 LOC101504390
LOC101514498 LOC101512348 LOC101499067 LOC101501405 LOC101514809 LOC101500380 LOC101512176 LOC101504189 LOC101504993 LOC101499912 LOC101499031 LOC101504663 LOC101498645 LOC101498107 LOC101495716 LOC101515001 LOC101490620 trnC-GCA LOC101498771 LOC101500593 LOC101505715 LOC101501609 LOC101501119 LOC101490397 LOC105853003
LOC101508954 LOC101504276 LOC101509001 LOC101491752 LOC101495860 LOC101504458 LOC101512867 LOC101504133 LOC101490217 LOC101507016 LOC101510170 LOC101497420 LOC101507575 LOC101499751 LOC101510954 LOC101498602 LOC101506034 LOC101500451 LOC101491452 LOC101501775 LOC101506499 LOC101503178 LOC101490392 LOC101496041 LOC101509815
LOC101500658 LOC101509934 LOC101502715 LOC101512804 LOC101515464 LOC105853133 LOC101495097 LOC101493814 LOC101489679 LOC101493085 LOC101491705 LOC101502022 LOC101509179 LOC101506857 LOC101515476 LOC101499700 LOC101510727 LOC101505514 LOC101502017 LOC101490817 LOC101491524 LOC101492863 LOC101508483 LOC101511289 LOC101512642
LOC105851695 LOC105852884 LOC101500741 LOC101513948 LOC101501690 LOC101514365 LOC101515030 LOC101497179 LOC101512684 LOC101498055 LOC105852261 LOC101511216 LOC101506179 LOC101501070 LOC101509869 LOC101510849 LOC101497516 LOC105851834 LOC101494757 LOC101492722 LOC101495399 LOC101491102 LOC101507446 LOC101508786 LOC101505590
LOC101502079 LOC101499720 LOC101506955 LOC101500923 LOC101490308 LOC101515621 LOC101499855 LOC101489535 LOC101502422 LOC101504517 LOC101509961 LOC101498852 LOC101512489 LOC101491407 LOC101494888 LOC101493322 LOC101514517 LOC101499721 LOC101511727 LOC101492396 LOC101489346 LOC101513373 LOC101488409 LOC101500783 LOC101509781
LOC101500283 LOC101491743 LOC101508232 LOC101515396 LOC101506427 LOC101497649 LOC101512578 LOC101513628 LOC101499969 LOC101509028 LOC101513270 LOC101497098 LOC101494328 LOC101493223 LOC101491910 LOC101491166 LOC101503357 LOC101491233 LOC101489791 LOC101493943 LOC101511720 LOC101514919 TRNAN-GUU LOC101510998 LOC101504413
LOC101514009 LOC101506187 LOC101511299 LOC101510175 NAC3 LOC101494298 LOC105851533 LOC101490669 LOC101507744 LOC101503079 TRNAL-UAG LOC101506970 LOC101499885 LOC101492835 LOC101510363 LOC101512376 LOC101508762 LOC101491211 LOC101507694 LOC101511938 LOC101501754 LOC101488986 LOC105852501 LOC101506115 LOC105852717
LOC101513179 LOC101488696 LOC101505924 LOC101504159 LOC101511887 LOC101498146 LOC101507052 LOC101495970 LOC101495687 LOC101499574 LOC101510169 LOC101497771 LOC101504221 LOC101499017 LOC101508859 LOC101492236 LOC101496154 LOC101504953 LOC101502440 LOC101504785 LOC105852034 LOC101509473 LOC101498337 LOC101489125 LOC101490332
LOC101503936 LOC101489901 LOC101494154 LOC101506470 LOC101512258 LOC101510425 LOC101507115 LOC101514711 LOC101515310 LOC101494741 LOC101508489 LOC101499405 LOC101498105 LOC101512034 LOC101501938 LOC101489689 LOC101512389 LOC101503415 LOC101489487 LOC101505902 LOC101509653 LOC101494258 LOC101489880 LOC101505765 LOC101502242
LOC101497411 LOC101509797 LOC101508817 LOC101489986 LOC101502418 LOC101492314 LOC101508780 LOC101489400 LOC101511754 LOC101492733 LOC105852517 LOC101502629 LOC101510606 LOC101501311 LOC101512948 LOC101504054 LOC101499453 LOC101490401 LOC101491430 LOC101503031 LOC105851247 LOC101503017 LOC101490757 LOC101494197 LOC101495623
LOC101493531 LOC101490103 LOC101491495 LOC101491598 LOC101504541 LOC101497860 LOC101501781 LOC101499960 LOC101497434 LOC101513622 LOC101488590 LOC105851901 LOC101499272 LOC101490891 LOC101508976 LOC101491551 LOC101492091 LOC101507858 LOC101493622 LOC101515447 LOC105851142 LOC101497332 LOC101502203 LOC101515515 LOC101506074
LOC101493226 LOC101498235 LOC101491995 LOC101499873 LOC101513768 LOC101500020 LOC101504043 LOC101505736 LOC101506932 LOC105851861 LOC101514948 LOC101503663 LOC101508180 LOC101490099 LOC101505956 LOC101489379 LOC105852425 LOC101498971 LOC101515639 LOC101507278 LOC101514642 LOC101491030 LOC101493937 LOC101495960 LOC101492260
LOC101496014 LOC101492199 LOC101488356 LOC101489236 LOC101502041 LOC101511115 LOC101493069 LOC101488851 LOC101498310 LOC101497965 LOC101493396 LOC101488602 LOC101489000 LOC101495010 LOC105852548 LOC101505927 LOC105851085 LOC101488644 LOC101492597 LOC101501831 LOC101488974 LOC101506310 LOC101505112 LOC101501457 LOC101491492
LOC101504730 LOC101503938 LOC101493344 LOC101495844 LOC101506741 LOC101507033 LOC101501090 LOC101515580 LOC101489614 LOC101493467 LOC101506712 LOC101498078 LOC101507380 LOC101494287 LOC101507351 LOC101511631 LOC101510185 LOC101494595 LOC101489319 LOC101492019 LOC101498124 LOC101502533 LOC101501625 LOC105853080 LOC101489245

Regulon: LOC101510775 targets
Product: MADS-box protein SOC1-like
